A KEGG organism pathway
Organism: Zerene cesonia (dogface butterfly) (Eukaryotes > Animals > Insects > Lepidoptera)
The steps and any description are KEGG's general ones. This genome's genes are matched to them by orthology.

Genes:
  RpII140 (119839564): DNA-directed RNA polymerase II subunit RPB2 [K03010; EC 2.7.7.6]
  RpII215 (119829232): DNA-directed RNA polymerase II subunit RPB1 [K03006; EC 2.7.7.6]
  RpII33 (119828692): DNA-directed RNA polymerase II subunit RPB3 [K03011]
  Rpb11 (119834912): DNA-directed RNA polymerase II subunit RPB11 [K03008]
  Polr2D (119830765): DNA-directed RNA polymerase II subunit Rpb4 [K03012]
  Rpb7 (119828861): DNA-directed RNA polymerase II subunit RPB7 [K03015]
  RpII15 (119830119): DNA-directed RNA polymerase II subunit RPB9 [K03017]
  Polr2M (119835300): uncharacterized protein LOC119835300 [K21987]
  RpIII128 (119835062): DNA-directed RNA polymerase III subunit RPC2 [K03021; EC 2.7.7.6]
  Polr3A (119828528): DNA-directed RNA polymerase III subunit RPC1 [K03018; EC 2.7.7.6]
  l(2)37Cg (119833414): probable DNA-directed RNA polymerases I and III subunit RPAC2 [K03020]
  Polr1C (119828473): DNA-directed RNA polymerases I and III subunit RPAC1 [K03027]
  Polr3C (119837485): DNA-directed RNA polymerase III subunit RPC3 [K03023]
  RpIIIC53 (119839117): uncharacterized protein LOC119839117 [K03026]
  Polr3E (119832279): DNA-directed RNA polymerase III subunit RPC5 [K14721]
  Polr3F (119828539): probable DNA-directed RNA polymerase III subunit RPC6 [K03025]
  Polr3G (119828316): DNA-directed RNA polymerase III subunit RPC7-like [K03024]
  Polr3H (119840804): DNA-directed RNA polymerase III subunit RPC8 [K03022]
  119835315: DNA-directed RNA polymerase III subunit RPC9-like isoform X1 [K25304]
  Polr3K (119834815): DNA-directed RNA polymerase III subunit RPC10 [K03019]
  RpI135 (119837832): DNA-directed RNA polymerase I subunit RPA2 isoform X1 [K03002; EC 2.7.7.6]
  RpI1 (119830677): DNA-directed RNA polymerase I subunit RPA1 [K02999; EC 2.7.7.6]
  RpI12 (119837505): DNA-directed RNA polymerase I subunit RPA12 [K03000]
  Polr1F (119832267): DNA-directed RNA polymerase I subunit RPA43 [K03004]
  119839241: DNA-directed RNA polymerase I subunit RPA49-like [K03005]
  Rpb5 (119831714): DNA-directed RNA polymerases I, II, and III subunit RPABC1 [K03013]
  RpII18 (119828927): DNA-directed RNA polymerases I, II, and III subunit RPABC2 [K03014]
  Rpb8 (119839314): DNA-directed RNA polymerases I, II, and III subunit RPABC3 [K03016]
  Rpb12 (119829716): DNA-directed RNA polymerases I, II, and III subunit RPABC4 [K03009]
  Rpb10 (119837571): DNA-directed RNA polymerases I, II, and III subunit RPABC5 [K03007]

This pathway is RNA polymerase - Zerene cesonia (dogface butterfly).
KEGG pathway zce03020
Class: Genetic Information Processing > Transcription
